Organism: Phytophthora palmivora. Proteins placed by automatic annotation (unreviewed entries).

Member: ribonucleoside-diphosphate reductase (EC 1.17.4.1). Genes: PHPALM_29116 (A0A2P4X8D5), PHPALM_7663 (A0A2P4YC36)
  a 2'-deoxyribonucleoside 5'-diphosphate + [thioredoxin]-disulfide + H2O = a ribonucleoside 5'-diphosphate + [thioredoxin]-dithiol [RHEA:23252]

Pathway: DNA replication (genetic information processing) in Phytophthora palmivora.
